Molybdopterin biosynthesis in Pyrococcus yayanosii CH1

Class: Cofactor biosynthesis. Proteins placed by automatic annotation (unreviewed entries).

Member: molybdopterin molybdotransferase (EC 2.10.1.1). Genes: PYCH_07750 (F8AIY5)
  adenylyl-molybdopterin + molybdate = Mo-molybdopterin + AMP + H(+) [RHEA:35047]
Member: GTP 3',8-cyclase (EC 4.1.99.22). Genes: moaA (PYCH_16250, F8AH61)
  GTP + AH2 + S-adenosyl-L-methionine = (8S)-3',8-cyclo-7,8-dihydroguanosine 5'-triphosphate + 5'-deoxyadenosine + L-methionine + A + H(+) [RHEA:49576]
Member: cyclic pyranopterin monophosphate synthase (EC 4.6.1.17). Genes: moaC (PYCH_01100, F8AFR8)
  (8S)-3',8-cyclo-7,8-dihydroguanosine 5'-triphosphate = cyclic pyranopterin phosphate + diphosphate [RHEA:49580]
Other members. Genes: PYCH_04490 (F8AHE2), PYCH_02440 (F8AIQ3)
